Pyridoxal 5'-phosphate biosynthesis in Nesterenkonia xinjiangensis

Class: Cofactor biosynthesis. Proteins placed by automatic annotation (unreviewed entries).

Member: pyridoxal 5'-phosphate synthase (glutamine hydrolyzing) (EC 4.3.3.6). Genes: pdxS (HNR09_002347, A0A7Z0K9Q1)
  aldehydo-D-ribose 5-phosphate + D-glyceraldehyde 3-phosphate + L-glutamine = pyridoxal 5'-phosphate + L-glutamate + phosphate + 3 H2O + H(+) [RHEA:31507]
Member: pyridoxal 5'-phosphate synthase (glutamine hydrolyzing) (EC 4.3.3.6); glutaminase (EC 3.5.1.2). Genes: pdxT (HNR09_002346, A0A7Z0KB47)
  aldehydo-D-ribose 5-phosphate + D-glyceraldehyde 3-phosphate + L-glutamine = pyridoxal 5'-phosphate + L-glutamate + phosphate + 3 H2O + H(+) [RHEA:31507]
  L-glutamine + H2O = L-glutamate + NH4(+) [RHEA:15889]
